Pathway: Steroid degradation - Leclercia sp. W17
KEGG pathway lee00984
Organism: Leclercia sp. W17 (Prokaryotes > Bacteria > Enterobacteria > Leclercia)
The steps and any description are KEGG's general ones. This genome's genes are matched to them by orthology.
Class: Metabolism > Xenobiotics biodegradation and metabolism

Reactions:
* 3-[(3aS,4S,5R,7aS)-5-Hydroxy-7a-methyl-1-oxooctahydro-1H-inden-4-yl]-3-oxopropanoyl-CoA => Acetyl-CoA + (3aS,4S,5R,7aS)-5-Hydroxy-7a-methyl-1-oxooctahydro-1H-indene-4-carboxyl-CoA. 3-[(3aS,4S,5R,7aS)-5-Hydroxy-7a-methyl-1-oxooctahydro-1H-inden-4-yl]-3-oxopropanoyl-CoA + CoA <=> (3aS,4S,5R,7aS)-5-Hydroxy-7a-methyl-1-oxooctahydro-1H-indene-4-carboxyl-CoA + Acetyl-CoA (R13479, EC 2.3.1.16). Catalysed by acetyl-CoA acyltransferase: fadI (DVA44_06725), fadA (DVA44_22560).
* 9-Carboxy-6-methyl-3,7-dioxononanoyl-CoA => Acetyl-CoA + 7-Carboxy-4-methyl-5-oxoheptanoyl-CoA. 9-Carboxy-6-methyl-3,7-dioxononanoyl-CoA + CoA <=> 7-Carboxy-4-methyl-5-oxoheptanoyl-CoA + Acetyl-CoA (R13483, EC 2.3.1.16). Catalysed by acetyl-CoA acyltransferase: fadI, fadA.
* 3,24-Dioxocholest-4-en-26-oyl-CoA => Propanoyl-CoA + 3-Oxochol-4-en-24-oyl-CoA. 3,24-Dioxocholest-4-en-26-oyl-CoA + CoA <=> 3-Oxochol-4-en-24-oyl-CoA + Propanoyl-CoA (R13467, EC 2.3.1.16). Catalysed by acetyl-CoA acyltransferase: fadI, fadA.
* 3,22-Dioxochol-4-en-24-oyl-CoA => Acetyl-CoA + 3-Oxopregnene-20-carboxyl-CoA. 3,22-Dioxochol-4-en-24-oyl-CoA + CoA <=> 3-Oxopregnene-20-carboxyl-CoA + Acetyl-CoA (R13471, EC 2.3.1.16). Catalysed by acetyl-CoA acyltransferase: fadI, fadA.
